One subsystem of AGORA2 Lactococcus lactis subsp cremoris NZ9000, a genome-scale metabolic model of Lactococcus lactis subsp cremoris NZ9000, version 2.01: 13 reactions and 16 genes.
Reactions are grouped by the subsystem they have in other AGORA2 strains.

1. Hexosaminidase, EC 3.2.1.52
   N,N-diacetylchitobiose + H2O <-> 2 N-acetyl-D-glucosamine  (cytoplasm)
   Genes: LLNZ_RS02525

2. UDP-N-Acetylglucosamine Diphosphorylase, EC 2.7.7.23
   N-Acetyl-D-glucosamine 1-phosphate + H+ + UTP -> Diphosphate + UDP-N-acetyl-alpha-D-glucosamine(2-)  (cytoplasm)
   Genes: 746361.3.2152_5_4.peg

3. UDP-N-acetylglucosamine 2-epimerase, EC 5.1.3.14
   UDP-N-acetyl-alpha-D-glucosamine(2-) <-> UDP-N-acetyl-D-mannosamine  (cytoplasm)
   Genes: LLNZ_RS13170

4. beta-1,4-N-acetylmannosaminyltransferase, EC 2.4.1.187
   UDP-N-acetyl-D-mannosamine + Undecaprenyl diphospho N-acetyl-glucosamine <-> N-Acetyl-beta-D-mannosaminyl-1,4-N-acetyl-D- glucosaminyldiphosphoundecaprenol + H+ + UDP  (cytoplasm)

5. UDP-N-acetyl-D-glucosamine 2-epimerase (Hydrolysis), EC 3.2.1.183, 5.1.3.14, 5.1.3.7
   H2O + UDP-N-acetyl-alpha-D-glucosamine(2-) <-> N-acetyl-D-mannosamine + H+ + UDP  (cytoplasm)
   Genes: LLNZ_RS13170

6. N-Acetyl-D-Mannosamine Kinase, EC 2.7.1.60
   N-acetyl-D-mannosamine + ATP -> N-acetyl-D-mannosamine 6-phosphate(2-) + ADP + H+  (cytoplasm)
   Genes: LLNZ_RS07340 or LLNZ_RS05130

7. N-acetylmannosamine 6-phosphate epimerase, EC 5.1.3.9
   N-acetyl-D-mannosamine 6-phosphate(2-) <-> N-acetyl-D-glucosamine 6-phosphate(2-)  (cytoplasm)
   Genes: LLNZ_RS06670

8. N-Acetylglucosamine-6-Phosphate Deacetylase, EC 3.5.1.25
   N-acetyl-D-glucosamine 6-phosphate(2-) + H2O -> Acetate + D-Glucosamine 6-phosphate  (cytoplasm)
   Genes: LLNZ_RS05685

9. Glucosamine-6-Phosphate Deaminase, EC 3.5.99.6
   D-Glucosamine 6-phosphate + H2O -> D-Fructose 6-phosphate + Ammonium  (cytoplasm)
   Genes: LLNZ_RS10775 or LLNZ_RS04750

10. Glutamine-Fructose-6-Phosphate Transaminase, EC 2.6.1.16
   D-Fructose 6-phosphate + L-glutamine -> D-Glucosamine 6-phosphate + L-glutamate  (cytoplasm)
   Genes: 746361.3.1284.peg or 746361.3.1567.peg

11. UDP-N-Acetylglucosamine 4-Epimerase, EC 5.1.3.7
   UDP-N-acetyl-alpha-D-glucosamine(2-) <-> UDP-N-acetyl-D-galactosamine(2-)  (cytoplasm)
   Genes: LLNZ_RS01290 or LLNZ_RS11185

12. UDP-N-acetylglucosamine 1-carboxyvinyltransferase (EC 2.5.1.7)
   Phosphoenolpyruvate + UDP-N-acetyl-alpha-D-glucosamine(2-) <-> phosphate + UDP-N-acetyl-3-O-(1-carboxyvinyl)-D-glucosamine  (cytoplasm)
   Genes: LLNZ_RS02640 or LLNZ_RS01695

13. UDPgalactopyranose mutase, EC 5.4.99.9
   UDP-D-galactose(2-) -> UDP-D-galacto-1,4-furanose  (cytoplasm)
   Genes: LLNZ_RS01180

Genes: LLNZ_RS05685, LLNZ_RS02525, LLNZ_RS06670, LLNZ_RS07340, LLNZ_RS05130, LLNZ_RS10775, LLNZ_RS04750, 746361.3.1284.peg, 746361.3.1567.peg, LLNZ_RS13170, LLNZ_RS01290, LLNZ_RS11185, LLNZ_RS02640, LLNZ_RS01695, 746361.3.2152_5_4.peg, LLNZ_RS01180

Subsystem: Aminosugar metabolism